Organism: Lucilia cuprina. Proteins placed by automatic annotation (unreviewed entries).

Sub-pathway: L-arginine from L-ornithine and carbamoyl phosphate
Step 2 of 3: argininosuccinate synthase (EC 6.3.4.5). Genes: FF38_12179 (A0A0L0BSH4)
  L-citrulline + L-aspartate + ATP = 2-(N(omega)-L-arginino)succinate + AMP + diphosphate + H(+) [RHEA:10932]

Pathway: L-arginine biosynthesis (amino-acid biosynthesis) in Lucilia cuprina.
